Regulon: Araip.187W4 targets (part 1 of 2)
Species: Arachis ipaensis
Database: PlantRegMap
Method: promoter motif matches that lie in conserved elements or pass the FunTFBS conservation filter

Targets with a functional binding site (FunTFBS) (915):
Araip.001AN Araip.0060U Araip.00MDP Araip.01FEX Araip.01GAL Araip.024P3 Araip.079D5 Araip.07K6B Araip.07WII Araip.08S2Q Araip.093NU Araip.0A64E Araip.0AN9G Araip.0BY3V Araip.0DI0L Araip.0F9F7 Araip.0G813 Araip.0HI1A Araip.0JY1B Araip.0RA9U Araip.0SL9L Araip.0T1HF Araip.0U07W Araip.0UT96 Araip.0W88B
Araip.1047J Araip.10EAW Araip.11SIA Araip.12YZL Araip.13WIP Araip.145IN Araip.14HQ9 Araip.14WNT Araip.14YQZ Araip.15A3P Araip.1647R Araip.16F3N Araip.17PIN Araip.1AR5V Araip.1AT57 Araip.1D2TW Araip.1E1W9 Araip.1H2FT Araip.1HV1C Araip.1J0F0 Araip.1J1QP Araip.1KF3B Araip.1Q1XN Araip.1Q6X0 Araip.1R43P
Araip.1SZ7Q Araip.1Y0FU Araip.1Z5RF Araip.20KB9 Araip.21NA4 Araip.24C0M Araip.254CS Araip.25AA9 Araip.25L80 Araip.277V7 Araip.28VMW Araip.292MW Araip.29731 Araip.29KUE Araip.29YPW Araip.2CB81 Araip.2D919 Araip.2F3TL Araip.2FA65 Araip.2I17C Araip.2IY12 Araip.2JL1R Araip.2KC4D Araip.2P1MB Araip.2PV38
Araip.2R0NU Araip.2R6ZS Araip.2T40G Araip.2VK2R Araip.2Y7I4 Araip.2ZM4G Araip.30SVG Araip.31LBD Araip.32BMQ Araip.32E1J Araip.32PHS Araip.37F7Z Araip.387TH Araip.38KWX Araip.3CL97 Araip.3DN9J Araip.3F57L Araip.3GL1S Araip.3K50N Araip.3LL8X Araip.3M1WU Araip.3N5UE Araip.3Q92W Araip.3V9YR Araip.3VC5E
Araip.3WJ34 Araip.3X7VM Araip.3YI3V Araip.413XT Araip.428N7 Araip.44RH2 Araip.44VYU Araip.452AM Araip.4651R Araip.47910 Araip.47EM1 Araip.47LJN Araip.49NDK Araip.4CP33 Araip.4D1RL Araip.4D681 Araip.4DS9Y Araip.4DX2S Araip.4F3WA Araip.4LY14 Araip.4M4EM Araip.4P0DM Araip.4P18L Araip.4S1KN Araip.4S8L2
Araip.4US9L Araip.4V3JQ Araip.4X4MZ Araip.4X5QN Araip.4XQ6C Araip.4Y2LM Araip.4Z7UA Araip.51AQW Araip.51Q21 Araip.523EW Araip.5450Y Araip.55ADM Araip.55MN4 Araip.55QND Araip.57WAC Araip.57ZZX Araip.58ESP Araip.59E1I Araip.5BR3V Araip.5C3EJ Araip.5C47R Araip.5DK4S Araip.5F3C7 Araip.5F7WE Araip.5FQ9I
Araip.5HA3E Araip.5J704 Araip.5JT7A Araip.5KN79 Araip.5M853 Araip.5N5II Araip.5N9VX Araip.5P7YD Araip.5S304 Araip.5TB6K Araip.5YG6R Araip.5Z7Y8 Araip.62AFJ Araip.635LM Araip.63A67 Araip.65H6H Araip.66MK2 Araip.674KL Araip.67C1Y Araip.6811R Araip.686TC Araip.68IV5 Araip.68K5U Araip.69F5Y Araip.6D36H
Araip.6FE68 Araip.6H516 Araip.6IR1T Araip.6K2ZY Araip.6L2F2 Araip.6M70V Araip.6M76J Araip.6NZ59 Araip.6VR42 Araip.6Y9SX Araip.72JTP Araip.72QU0 Araip.75XZF Araip.76C4P Araip.77C94 Araip.77XJD Araip.78IC0 Araip.78NBR Araip.78TK8 Araip.79KXN Araip.7B8P4 Araip.7C64M Araip.7C9L6 Araip.7D99U Araip.7F9G9
Araip.7HH1H Araip.7HW9I Araip.7IA97 Araip.7N99V Araip.7P43X Araip.7R41K Araip.7R9ES Araip.7YJ6V Araip.80Y3N Araip.82RL7 Araip.857W8 Araip.85GCH Araip.85GW5 Araip.86AI0 Araip.87M6M Araip.880AZ Araip.88TDI Araip.89MY9 Araip.8BB4D Araip.8C6QA Araip.8D2WZ Araip.8DE0C Araip.8F6W2 Araip.8G34G Araip.8G6TI
Araip.8IG59 Araip.8J6CU Araip.8JP1D Araip.8MC16 Araip.8N6HZ Araip.8W8RT Araip.8WD7X Araip.8X2GG Araip.8YU29 Araip.9102A Araip.913KX Araip.91QWE Araip.92EUJ Araip.92Q2X Araip.9353U Araip.960RF Araip.975R6 Araip.97XAF Araip.98N5S Araip.99PM4 Araip.9B7I5 Araip.9CF17 Araip.9D01R Araip.9DH93 Araip.9F43K
Araip.9I6MP Araip.9J3XI Araip.9K299 Araip.9M0VE Araip.9MB7S Araip.9P2KQ Araip.9P522 Araip.9RU7M Araip.9SX61 Araip.9T1M7 Araip.9TP6E Araip.9U01V Araip.9W0QH Araip.9Y85X Araip.9ZI1I Araip.A11BW Araip.A1KWI Araip.A58ZT Araip.A5MIH Araip.A6F54 Araip.A6R8X Araip.A7AX2 Araip.A7H6K Araip.A7MMQ Araip.A8Y1N
Araip.A9YXZ Araip.AEB43 Araip.AF9FL Araip.AFI0R Araip.AJL31 Araip.AL63T Araip.AS3YV Araip.ASJ70 Araip.ATP0U Araip.AU1XF Araip.AU2SU Araip.B0DA9 Araip.B0NA7 Araip.B159M Araip.B2IZE Araip.B37W0 Araip.B49DW Araip.B71N6 Araip.B73E0 Araip.B845V Araip.B8RZP Araip.BC99A Araip.BE0YC Araip.BG1YH Araip.BII8M
Araip.BIL3Y Araip.BKS1A Araip.BNZ9Z Araip.BP6MA Araip.BQJ1F Araip.BQZ78 Araip.BR64V Araip.BS8H7 Araip.BW8DC Araip.BXK4L Araip.C25JN Araip.C2ENG Araip.C2ULI Araip.C2XFC Araip.C2Y44 Araip.C5NK9 Araip.C7K4J Araip.C9KG4 Araip.C9ZKH Araip.CEW5G Araip.CF2W6 Araip.CFU6K Araip.CHT08 Araip.CJH9T Araip.CL09E
Araip.CL35K Araip.CMC8E Araip.CNS24 Araip.CPB88 Araip.CRY2M Araip.CS91E Araip.CSD26 Araip.CSY6L Araip.CV75M Araip.CW7EC Araip.CZ54N Araip.D034B Araip.D1B1C Araip.D1IT3 Araip.D1KMK Araip.D2M95 Araip.D2YT9 Araip.D3EXS Araip.D6XCT Araip.D8BPB Araip.D8U3T Araip.D8XCD Araip.D9ILI Araip.DAG84 Araip.DB4YJ
Araip.DB7VH Araip.DC1Z1 Araip.DH7HI Araip.DHN5F Araip.DM145 Araip.DNL7I Araip.DQG2N Araip.DVM5C Araip.DXG9R Araip.DXU98 Araip.DY239 Araip.DY9GU Araip.DZ2SG Araip.E1NZL Araip.E24Q0 Araip.E2EFZ Araip.E31CJ Araip.E433Y Araip.E5IQA Araip.E5NHA Araip.E6JWW Araip.E8IVH Araip.E9TR2 Araip.EC9JV Araip.EDA3Y
Araip.EF01V Araip.EG0WJ Araip.EHB29 Araip.EJZ00 Araip.EKC8G Araip.EN37W Araip.EPV9K Araip.EQA46 Araip.ERZ5M Araip.EW0MC Araip.EZ6WD Araip.F0XBV Araip.F3F2F Araip.F3MGN Araip.F47JU Araip.F58ZW Araip.F678S Araip.F6824 Araip.F6GTX Araip.F7QJH Araip.F836A Araip.F86X8 Araip.F9HUY Araip.FB3GC Araip.FD6AI
Araip.FG5GV Araip.FM4II Araip.FMM6X Araip.FN0M9 Araip.FNA76 Araip.FNF5N Araip.FQZ5N Araip.FR39D Araip.FR6JP Araip.FSR01 Araip.FSZ22 Araip.FT6S0 Araip.FUG09 Araip.FW7VB Araip.FXK0T Araip.FZT59 Araip.G07GI Araip.G1GMX Araip.G4U9V Araip.G60FY Araip.G9X29 Araip.GAY3H Araip.GB1RP Araip.GC2RS Araip.GEB4W
Araip.GI3ES Araip.GJQ0K Araip.GK73E Araip.GMJ7H Araip.GMN62 Araip.GN7IX Araip.GS003 Araip.GTX28 Araip.GU37A Araip.GVI8N Araip.GVS5J Araip.GVV76 Araip.GY0P0 Araip.GZ37K Araip.GZ79T Araip.H09FU Araip.H0IV1 Araip.H5M7Y Araip.H63VP Araip.H6ZNP Araip.H8W0A Araip.H9MQI Araip.H9ZRK Araip.HA1N2 Araip.HC7UG
Araip.HCR6S Araip.HD07R Araip.HGX2S Araip.HI4QY Araip.HQ9VR Araip.HX3N0 Araip.HYC2V Araip.HZ9KC Araip.HZD2I Araip.I0RG1 Araip.I1815 Araip.I37ZS Araip.I3S7Y Araip.I46QR Araip.I5GFF Araip.I5KVF Araip.I6BSE Araip.I8KEW Araip.I9LCR Araip.ID57Z Araip.ID9SB Araip.IJ0FX Araip.IK3M2 Araip.IL0KC Araip.IM8TE
Araip.ISL4U Araip.ITE5C Araip.J0SSB Araip.J4L5F Araip.J57WK Araip.J6ZJ6 Araip.J7ALH Araip.J8JRL Araip.J8YUW Araip.JDU83 Araip.JEN04 Araip.JFK7U Araip.JG5RP Araip.JG79U Araip.JH1AW Araip.JH5EH Araip.JKW72 Araip.JLE70 Araip.JNW7G Araip.JPM6V Araip.JRQ56 Araip.JS7FE Araip.JT8A5 Araip.JU295 Araip.JV4PG
Araip.JW8ZC Araip.JWL7L Araip.JY62W Araip.JZ2MI Araip.K0ECG Araip.K1MSZ Araip.K1TFX Araip.K3EFY Araip.K4K8V Araip.K55I7 Araip.K56L2 Araip.K5E9Q Araip.K6B0A Araip.K7HA1 Araip.K7ZDH Araip.K9XBM Araip.KA626 Araip.KBI5C Araip.KBJ2H Araip.KD0LL Araip.KD7KV Araip.KEZ9T Araip.KLB3I Araip.KN052 Araip.KPI1D
Araip.KQ45Q Araip.KR9JU Araip.KVV1P Araip.L0EI1 Araip.L0UD1 Araip.L0W9L Araip.L2Y6E Araip.L3H88 Araip.L3XDM Araip.L4YLM Araip.L5CJ5 Araip.L5V11 Araip.L6DF6 Araip.L6NCC Araip.L6R3X Araip.L79BX Araip.L7E6C Araip.L7GWC Araip.L83KI Araip.L8C5I Araip.LEP4V Araip.LF02X Araip.LH96N Araip.LK7AJ Araip.LMV71
Araip.LQZ6P Araip.LR314 Araip.LS077 Araip.LTD8F Araip.LUT50 Araip.LVU9Z Araip.LX8S6 Araip.M1B8E Araip.M1PPS Araip.M2GWH Araip.M2HVA Araip.M3BQV Araip.M3GRQ Araip.M3PBI Araip.M3PV7 Araip.M3RAJ Araip.M4152 Araip.M4UMJ Araip.M5E56 Araip.M6R3N Araip.M6WYG Araip.M6X0I Araip.M7E1H Araip.M7Q29 Araip.MAD23
Araip.MEU1N Araip.MF1JT Araip.MF2TI Araip.MHZ9E Araip.MI2SQ Araip.MJ04K Araip.MJ5G4 Araip.MJ7YV Araip.MKP94 Araip.MKS2J Araip.MQ30F Araip.MR2TJ Araip.MS2G4 Araip.MW2PE Araip.MWB9H Araip.MY99A Araip.MZL3F Araip.MZZ92 Araip.N0DTV Araip.N134Z Araip.N19AG Araip.N1KVL Araip.N2G5P Araip.N2T8W Araip.N3PSA
Araip.N44JY Araip.N4R7Y Araip.N59F9 Araip.N5FE3 Araip.N7IGZ Araip.N8I4R Araip.NCB88 Araip.NDF0U Araip.NH8GX Araip.NHN1D Araip.NI56F Araip.NIV96 Araip.NLK27 Araip.NNT6D Araip.NP2N9 Araip.NT3MQ Araip.NV4Z5 Araip.NZ5TE Araip.NZH0U Araip.P2BEY Araip.P3AY9 Araip.P3N5L Araip.P53QL Araip.P6CE7 Araip.P6WM6
Araip.P6XMU Araip.P802P Araip.PB55B Araip.PC6TH Araip.PC89C Araip.PCB11 Araip.PCQ8X Araip.PE3Y1 Araip.PE5ZI Araip.PF6UI Araip.PG7W4 Araip.PGL49 Araip.PGQ7W Araip.PHQ92 Araip.PNX61 Araip.PR65P Araip.PTN9R Araip.PU762 Araip.PUP5G Araip.PV72A Araip.PZ1BD Araip.Q1BR2 Araip.Q1JY0 Araip.Q1UQI Araip.Q36GV
Araip.Q4ECM Araip.Q59GI Araip.Q5L8G Araip.Q6KXG Araip.Q83B6 Araip.Q85BZ Araip.Q887A Araip.Q9TXG Araip.QE28C Araip.QE9ZU Araip.QGL9N Araip.QL4LD Araip.QP89C Araip.QU8Y1 Araip.QX834 Araip.QY4EE Araip.QZ7KK Araip.R01M1 Araip.R07X0 Araip.R1DKZ Araip.R2KK0 Araip.R39EK Araip.R3WT8 Araip.R4I7B Araip.R54U3
Araip.R5FYB Araip.R67NZ Araip.R6SRV Araip.R8SCL Araip.RA7T5 Araip.RB7C2 Araip.RE11A Araip.RIA4E Araip.RL2FG Araip.RL3D3 Araip.RM5G5 Araip.RP0ET Araip.RSM1K Araip.RWY0R Araip.RYB1C Araip.RZ6EX Araip.S2EF1 Araip.S32V5 Araip.S3EH1 Araip.S4KNL Araip.S4R2R Araip.S5590 Araip.S5AXP Araip.S5Q3A Araip.S7247
Araip.S7NNV Araip.S7W9X Araip.S90CY Araip.S9NC2 Araip.SF964 Araip.SFD3C Araip.SH9B1 Araip.SHF6J Araip.SK3SZ Araip.SK44C Araip.SL0IV Araip.SLU04 Araip.SM08A Araip.SM2A7 Araip.SMI4I Araip.SMQ66 Araip.SQW86 Araip.SRP5E Araip.SSU86 Araip.SV4D7 Araip.SWJ2N Araip.SY1ZQ Araip.SZ4VC Araip.T09RD Araip.T1NAP
Araip.T2RUM Araip.T3ZQV Araip.T4ETY Araip.T4NSI Araip.T5IRH Araip.T6FRX Araip.T7036 Araip.T7RN5 Araip.T8VVL Araip.T8YJB Araip.TAJ62 Araip.TCS1E Araip.TE0TX Araip.TG6XK Araip.TH9MV Araip.TJT8F Araip.TK9L2 Araip.TLL5M Araip.TLW99 Araip.TM61R Araip.TN6VE Araip.TQ31F Araip.TQN5A Araip.TRR5D Araip.TSC1G
Araip.TTH4T Araip.TU273 Araip.TW7PL Araip.U07PR Araip.U1VAJ Araip.U2A53 Araip.U4207 Araip.U4B4P Araip.U4VFI Araip.U4XHQ Araip.U7ABL Araip.U7HDR Araip.U7YWR Araip.U8CGF Araip.U8SW2 Araip.UB4NA Araip.UBF68 Araip.UG42L Araip.UHM0G Araip.UI2R0 Araip.UKG53 Araip.UN40W Araip.UN61H Araip.UVA5N Araip.UZ67R
Araip.V03QF Araip.V29F9 Araip.V2PZ0 Araip.V2R6Y Araip.V2YLR Araip.V2ZM1 Araip.V37MH Araip.V3PYV Araip.V5VSU Araip.V6JZU Araip.V7HEJ Araip.V7VQU Araip.V8ILA Araip.V90TX Araip.VAQ9Z Araip.VC85Q Araip.VCN0P Araip.VF6UI Araip.VL06X Araip.VSM0J Araip.VV17U Araip.VW0LP Araip.VZ64L Araip.VZW28 Araip.VZW7E
Araip.W08BU Araip.W08NK Araip.W0MG3 Araip.W27DG Araip.W2L54 Araip.W50YA Araip.W5PUF Araip.W6ZVI Araip.W7HLW Araip.W7X5A Araip.W9CUP Araip.WA4G7 Araip.WD0AG Araip.WE8AY Araip.WF833 Araip.WG7TH Araip.WG8PF Araip.WH3D3 Araip.WHL9Y Araip.WKG50 Araip.WL5P9 Araip.WQ67S Araip.WQG5H Araip.WT3SV Araip.WT5FY
Araip.WW2W4 Araip.WWE9M Araip.WXR0M Araip.WYT35 Araip.WZJ5F Araip.X2670 Araip.X2W73 Araip.X443P Araip.X4N9F Araip.X5Q84 Araip.X69G6 Araip.X7F6M Araip.X7LJN Araip.X9MCL Araip.X9PEU Araip.XA5NF Araip.XA6QM Araip.XCY9H Araip.XG1QH Araip.XH981 Araip.XI9UR Araip.XJ5W0 Araip.XJU6V Araip.XLI18 Araip.XMW12
Araip.XNS39 Araip.XPE0S Araip.XR1MP Araip.XS9S4 Araip.XSE9C Araip.XSX8Y Araip.XT7UB Araip.XT8ZN Araip.XUD7A Araip.XVI7X Araip.XX1LT Araip.XXE3X Araip.XXN99 Araip.Y12VP Araip.Y1DIL Araip.Y3LT4 Araip.Y3MEG Araip.Y3NGW Araip.Y4NVI Araip.Y6DDE Araip.Y82BU Araip.Y8BCN Araip.Y8JCL Araip.Y9AEW Araip.Y9UWZ
Araip.YBY9J Araip.YE19N Araip.YI4UQ Araip.YJ3K1 Araip.YK09Y Araip.YL02L Araip.YS13X Araip.YS3X1 Araip.YW29A Araip.YYG3U Araip.YZI83 Araip.Z0NYN Araip.Z1BSJ Araip.Z204U Araip.Z2A7C Araip.Z35UT Araip.Z3L1S Araip.Z4ICH Araip.Z4PZR Araip.Z5G6Y Araip.Z6E3V Araip.ZC0IV Araip.ZC7KD Araip.ZCE2V Araip.ZDT79
Araip.ZGK4D Araip.ZI03B Araip.ZJ3VZ Araip.ZJ6WL Araip.ZJG93 Araip.ZKH0K Araip.ZM608 Araip.ZM731 Araip.ZPW0R Araip.ZQB6E Araip.ZWR7T Araip.ZY79X Araip.ZZ5S6 Araip.ZZ77A Araip.ZZ89Q

Targets with a motif in a conserved element (1557):
Araip.WW4C8, Araip.A74X8, Araip.HLH18, Araip.0BU95, Araip.1G2UE, Araip.G6YUT, Araip.D7NF1, Araip.95Z6M, Araip.W4QF8, Araip.UQ88P, Araip.K8KF4, Araip.79FKI, Araip.H6F7C, Araip.X5FWF, Araip.ELG1V, Araip.6125S, Araip.HF7Z2, Araip.FMD15, Araip.MKI1N, Araip.NP1ZI, Araip.IT9LR, Araip.R34I7, Araip.1Q8PX, Araip.47LG0, Araip.9D5ER,
Araip.D70R3, Araip.4YN76, Araip.DB6BJ, Araip.S2EC0, Araip.6FH8T, Araip.S5XMZ, Araip.7Z91J, Araip.29FD2, Araip.C22FF, Araip.Q2F4W, Araip.I15SP, Araip.J06IE, Araip.BSL13, Araip.G2G14, Araip.24HPG, Araip.B82FG, Araip.89KHI, Araip.FRI7H, Araip.X7J6D, Araip.B1MAT, Araip.XT9R4, Araip.RZ9GH, Araip.AZN8Q, Araip.67MRU, Araip.ZMG0J,
Araip.0N9JC, Araip.ZSM5V, Araip.94H7R, Araip.H1XWC, Araip.B43EH, Araip.B3XHJ, Araip.03WTF, Araip.PP9QH, Araip.R5TKM, Araip.K6ZMV, Araip.9A6T0, Araip.BSZ17, Araip.KR02V, Araip.HCG81, Araip.05GPA, Araip.2D3N5, Araip.PFR0R, Araip.45TAK, Araip.8Q4R4, Araip.PFC1R, Araip.FT6S7, Araip.L2A6C, Araip.2974Q, Araip.LA2BG, Araip.15I1Q,
Araip.DY0VU, Araip.59RAM, Araip.CW8LJ, Araip.XF870, Araip.HWR4Z, Araip.1196H, Araip.S32DX, Araip.8D0IJ, Araip.S4Q5Q, Araip.A2UWQ, Araip.7B70S, Araip.RLW9R, Araip.WCW62, Araip.Z6S2H, Araip.DE4JR, Araip.X7P83, Araip.VY1XN, Araip.DT0PI, Araip.EF3MF, Araip.B2CZH, Araip.VWL5T, Araip.PD8AI, Araip.Z47KN, Araip.TAN4A, Araip.20XDZ,
Araip.DJ3AR, Araip.MS6UX, Araip.ERZ2G, Araip.LUW4R, Araip.NEM0P, Araip.X3J23, Araip.1J771, Araip.V9EBZ, Araip.Z5773, Araip.NK0VD, Araip.S75SQ, Araip.EZA2N, Araip.08NIQ, Araip.CFP2Q, Araip.8195A, Araip.JBD0U, Araip.Z436N, Araip.DL48V, Araip.NWE5V, Araip.P2PYR, Araip.85XCQ, Araip.GGP20, Araip.K890U, Araip.AE4WH, Araip.DM29G,
Araip.T8U1E, Araip.X1ZFJ, Araip.T6AN5, Araip.VH7YZ, Araip.6K2AJ, Araip.PI5NS, Araip.TQ3UR, Araip.8T0TC, Araip.R2ST5, Araip.V7Z56, Araip.6Z5BQ, Araip.7MV8E, Araip.V0SHT, Araip.7F16U, Araip.WHD06, Araip.6IX1X, Araip.FPJ1M, Araip.B4RCV, Araip.1US6C, Araip.5BR6I, Araip.A33WF, Araip.LS3Z2, Araip.JBD8B, Araip.FV5CP, Araip.2994S,
Araip.EU5DQ, Araip.FA4TF, Araip.PE92M, Araip.RA8N4, Araip.Q3U4F, Araip.Y0G52, Araip.D1B6K, Araip.ESM1V, Araip.HFG0I, Araip.R5GIS, Araip.V01G3, Araip.0Y0MB, Araip.BW6MW, Araip.U23SP, Araip.55WJR, Araip.LB2IX, Araip.QS7JY, Araip.N24RQ, Araip.7FJ61, Araip.QP2XD, Araip.E6J0R, Araip.B4PWA, Araip.N8BN3, Araip.QRE1W, Araip.I4JXQ,
Araip.4263U, Araip.U3WWR, Araip.0WQ3I, Araip.ZLC7F, Araip.M01ZK, Araip.ZMB5P, Araip.RFU5U, Araip.04UXT, Araip.97J70, Araip.29G0V, Araip.7NH1K, Araip.ZW2V7, Araip.DI0VR, Araip.YTI2L, Araip.EGG9T, Araip.CBT0Y, Araip.9A4Q4, Araip.95PC4, Araip.J8TAJ, Araip.0WD88, Araip.RWJ5V, Araip.Z8MC4, Araip.Z7NW6, Araip.1JZ0D, Araip.I9R8D,
Araip.1DM57, Araip.G4WJC, Araip.P9L37, Araip.IHS0X, Araip.Q1Z2E, Araip.40IAZ, Araip.JP868, Araip.IKQ5X, Araip.G992G, Araip.UIV1A, Araip.7K2HV, Araip.4EU78, Araip.PJ16E, Araip.5J7TE, Araip.RBN7C, Araip.2DW26, Araip.H6W7F, Araip.38HH3, Araip.930L7, Araip.5MC2N, Araip.U4YSD, Araip.TYP6R, Araip.U7RIW, Araip.SC1T4, Araip.MY16C,
Araip.9N7LH, Araip.L1QD7, Araip.26B5V, Araip.HDJ4D, Araip.Z3DP0, Araip.GI4GB, Araip.32KDE, Araip.61HR0, Araip.XVS2X, Araip.5L3CH, Araip.YYX61, Araip.KFE0V, Araip.ZJ03A, Araip.R2XNP, Araip.A8SPT, Araip.V5Y6Q, Araip.MJ6EI, Araip.JM3RT, Araip.VAZ0T, Araip.LN689, Araip.G4EHF, Araip.X6PEV, Araip.5MI1Y, Araip.KBA16, Araip.9U5IN,
Araip.RA9BV, Araip.B5JNY, Araip.VUH1N, Araip.M2G3P, Araip.XU8SC, Araip.XPK3R, Araip.CK7HQ, Araip.660FN, Araip.TD549, Araip.HF1C0, Araip.ZB233, Araip.9F4Q1, Araip.NA9BC, Araip.5T5JE, Araip.CWJ8Y, Araip.RD83Z, Araip.3R43V, Araip.0K2CK, Araip.UU0JS, Araip.AU9H9, Araip.GT49W, Araip.8395H, Araip.S0YZI, Araip.Y6Y6Q, Araip.L434T,
Araip.SIT7R, Araip.Y7BAF, Araip.1LN4P, Araip.NHV7V, Araip.EPG9T, Araip.A6QXE, Araip.HL18M, Araip.7E4DK, Araip.L2093, Araip.23LH0, Araip.G9XMB, Araip.WB4M6, Araip.F1QDC, Araip.NGX2J, Araip.CTQ0H, Araip.8AA3H, Araip.01AT6, Araip.W6JMB, Araip.JP9IG, Araip.R968D, Araip.SR9I2, Araip.WG7RT, Araip.83BUE, Araip.GN8EF, Araip.3V93V,
Araip.ZEF2F, Araip.FFK4T, Araip.G1YTA, Araip.I4EZJ, Araip.TT3Z4, Araip.N54GH, Araip.H6PIB, Araip.8799G, Araip.456FU, Araip.S04QV, Araip.XB2RF, Araip.T3E7Q, Araip.S94FA, Araip.QL5HT, Araip.0B1Y9, Araip.ZP1N0, Araip.P8P9N, Araip.J123M, Araip.Q9XSC, Araip.P2E78, Araip.7N42P, Araip.M02FS, Araip.L094P, Araip.KLE92, Araip.HYG6U,
Araip.26T6F, Araip.75JSE, Araip.YU7BP, Araip.DSY57, Araip.EB7GH, Araip.2VS8Q, Araip.F9VNM, Araip.UX8AJ, Araip.Z8XGI, Araip.PF1MQ, Araip.NW5QC, Araip.KL8XY, Araip.09LNU, Araip.PF19Z, Araip.HH1X5, Araip.X8HEI, Araip.R0QS3, Araip.F53Y0, Araip.XHZ2T, Araip.N8EGT, Araip.R1BCW, Araip.V9KXJ, Araip.YD4UT, Araip.MW5R6, Araip.FD85Q,
Araip.3MN07, Araip.GS2DK, Araip.M2PIY, Araip.HM06Z, Araip.EG6E5, Araip.CA1E1, Araip.GHX2S, Araip.WY1NK, Araip.1K1BT, Araip.JXN07, Araip.JBN5U, Araip.01TZE, Araip.TYP1U, Araip.D36VL, Araip.94IT6, Araip.KBU2Q, Araip.I6LH9, Araip.VUR5M, Araip.P3BCU, Araip.2FB12, Araip.H27NU, Araip.VH4U5, Araip.BNQ1B, Araip.EUM2S, Araip.I8VD8
